L-tryptophan biosynthesis in Oceanospirillum sediminis

Class: Amino-acid biosynthesis. Proteins placed by automatic annotation (unreviewed entries).

Sub-pathway: L-tryptophan from chorismate
Step 2 of 5: anthranilate phosphoribosyltransferase (EC 2.4.2.18). Genes: trpD (H4O21_17580, A0A839IUS3)
  N-(5-phospho-beta-D-ribosyl)anthranilate + diphosphate = 5-phospho-alpha-D-ribose 1-diphosphate + anthranilate [RHEA:11768]
Step 3 of 5: phosphoribosylanthranilate isomerase (EC 5.3.1.24). Genes: trpF (H4O21_10470, A0A839IP54)
  N-(5-phospho-beta-D-ribosyl)anthranilate = 1-(2-carboxyphenylamino)-1-deoxy-D-ribulose 5-phosphate [RHEA:21540]
Step 4 of 5: indole-3-glycerol-phosphate synthase (EC 4.1.1.48). Genes: trpC (H4O21_17575, A0A839IVC5)
  1-(2-carboxyphenylamino)-1-deoxy-D-ribulose 5-phosphate + H(+) = (1S,2R)-1-C-(indol-3-yl)glycerol 3-phosphate + CO2 + H2O [RHEA:23476]
Step 5 of 5: tryptophan synthase (EC 4.2.1.20). Genes: trpA (H4O21_10480, A0A839IRH2), trpB (H4O21_10475, A0A839IS66), trpB (H4O21_17850, A0A839IUX3), trpA (H4O21_23340, A0A839IX72), trpB (H4O21_23335, A0A839IYV3)
  (1S,2R)-1-C-(indol-3-yl)glycerol 3-phosphate + L-serine = D-glyceraldehyde 3-phosphate + L-tryptophan + H2O [RHEA:10532]
